Organism: Mus musculus
Source: Rat Genome Database disease ontology annotations
Evidence codes: ISO sequence orthology

Genes annotated directly (1):
- Rhd (Rh blood group, D antigen): ISO from ClinVar; ISO from OMIM

Disease: Rh-Null Disease, Amorph Type
The amorph RH-null phenotype arises from mutations at the RH locus itself that silence Rh expression and cause mild to moderate hemolytic anemia. Red blood cells exhibit characteristic morphologic and functional abnormalities including spherocytosis, stomatocytosis, and diminished lifespan. (OMIM)
Identifier: DOID:9003229
Synonyms: amorph type of RH-null phenotype; RHNA; RH-null, amorph type
Parent terms: is a congenital hemolytic anemia
